Lipid-A-precursor biosynthesis

Organism: Oryza barthii
Source: Plant Reactome R-OBA-1119323

Inferred computationally, by protein orthology, from the curated rice pathway; names of forms and residue numbers follow that pathway's proteins.

Part of: Fatty acid and lipid metabolism

Steps in order:

Reaction 1: Lipid-A-disaccharide synthase
Inputs: 2,3-bis(3-hydroxymyristoyl)-beta-D-glucosaminyl 1-phosphate + UDP-2,3-bis(3-hydroxymyristoyl)glucosamine
Outputs: lipid A disaccharide + UDP
Compartment: cytosol
Enzyme or catalyst: OBART01G31080, lipid-A-disaccharide synthase activity (EC 2.4.1.182)
Where:
  2,3-bis(3-hydroxymyristoyl)-beta-D-glucosaminyl 1-phosphate = lipid X
  UDP-2,3-bis(3-hydroxymyristoyl)glucosamine = UDP-2,3-bis(3-hydroxytetradecanoyl)-D-glucosamine
  lipid A disaccharide = 2,3,2',3'-tetrakis(3-hydroxytetradecanoyl)-alpha-D-glucosaminyl-1,6-beta-D-glucosamine 1-phosphate
Followed by: step 2

Reaction 2: Tetraacyldisaccharide 4'-kinase
Inputs: lipid A disaccharide + ATP
Outputs: lipid IVA + ADP
Compartment: cytosol
Enzyme or catalyst: OBART07G00160, lipid-A 4'-kinase activity (EC 2.7.1.130)

Genes (2): OBART01G31080, OBART07G00160